A KEGG organism pathway
Organism: Streptomyces nigrescens (Prokaryotes > Bacteria > Actinomycetota > Streptomyces)
Derived from the reference map by orthology, which does not show that the pathway is active here.

Reactions:
Protomycinolide IV => Mycinamicin VIII. dTDP-D-desosamine + Protomycinolide IV <=> Mycinamicin VIII + dTDP (R10876, EC 2.4.1.-). Catalysed by protomycinolide IV desosaminyltransferase: HEK616_47400.

Name of this pathway: Biosynthesis of 12-, 14- and 16-membered macrolides - Streptomyces nigrescens
KEGG pathway snig00522
Class: Metabolism > Metabolism of terpenoids and polyketides
